beta-Lactam resistance - Aromatoleum aromaticum
KEGG pathway eba01501
Organism: Aromatoleum aromaticum (Prokaryotes > Bacteria > Betaproteobacteria > Aromatoleum)
Derived from the reference map by orthology, which does not show that the pathway is active here.
Class: Human Diseases > Drug resistance: antimicrobial

## Interactions and regulation (reference wiring, genes placed by orthology)
  Key: -> activation, -| inhibition, => induced expression, =| repressed expression, --- binding, -+- dissociation, ..> indirect effect, -/- lost interaction, ... state change.
  beta-Lactam antibiotics -| mcrA; ebA3040 [mrdA]; ftsI; the complex of acrB/ebA7101 [acrB] + acrA/ebA7103 [acrA] + tolC group (tolC, opmR, ebA1847 [oprM], ebA3445 [oprM])
  beta-Lactam antibiotics -> ampG (indirect effect)
  ampG -> nagZ (indirect effect)

## Genes
  ampG (ebA2813): muropeptide transporter [K08218]
  nagZ (ebA5547): putative beta-hexosaminidase [K01207; EC 3.2.1.52]
  acrA (ebA1971): Acriflavin resistance protein A [K03585]
  acrA (ebA3872): AcrA/AcrE family putative membrane-fusion protein [K03585]
  ebA7103: putative HlyD-like secretion protein [K03585]
  acrB (ebA1972): Acriflavine resistance protein B [K18138]
  acrB (ebA3873): predicted acriflavin resistance protein [K18138]
  ebA7101: Cation/multidrug efflux pump protein [K18138]
  tolC (ebA1679): outer membrane channel protein [K18139]
  ebA1847: probable outer membrane protein [K18139]
  opmR (ebA1973): outer membrane protein oprM precursor [K18139]
  ebA3445: putative outer membrane protein [K18139]
  tolC (ebA1642): type I secretion outer membrane efflux protein [K12340]
  mcrA (ebA2268): penicillin-binding 1 (peptidoglycan synthetase) transmembrane protein [K05366; EC 2.4.99.28, 3.4.16.4]
  ebA3040: Penicillin-binding protein 2 [K05515; EC 3.4.16.4]
  ftsI (ebA1451): penicillin-binding 3 precursor PBP-3 transmembrane protein [K03587; EC 3.4.16.4]
